Organism: Eucalyptus grandis
Source: MapMan bin assignment (PLAZA 5.0)

Genes assigned to this bin (3):
- LOC104423183 (PTI1-like tyrosine-protein kinase At3g15890)
- LOC104424362 (PTI1-like tyrosine-protein kinase At3g15890)
- LOC104439679 (PTI1-like tyrosine-protein kinase At3g15890)

MapMan bin: Protein modification > phosphorylation > TKL protein kinase superfamily > receptor-like protein kinase (RLCK-XV)
Identifier: 18.4.1.44
Parent bin: Protein modification > phosphorylation > TKL protein kinase superfamily
